One subsystem of EMBL GEMs Arabia massiliensis Marseille P3078, a genome-scale metabolic model of Arabia massiliensis Marseille P3078: 3 reactions and 1 gene.
The model file names no subsystems; reactions are grouped by the subsystem or pathway that their identifiers have in BiGG, VMH, KEGG or MetaCyc, so a group may be only a fragment of its pathway.

reaction | equation | compartment | EC | gene rule | PMID
Galactose 1 phosphate uridylyltransferase | Alpha-D-Galactose 1-phosphate + H+ + UTP <-> Diphosphate + UDPgalactose | cytosol | 2.7.7.64 | WP_080797252.1 | -
Beta-glucuronidase (tryptophanyl) | H2O + Tryptophanyl-beta-D-glucuronide -> D-Glucuronate + H+ + L-Tryptophan | cytosol | - | - | -
Glucuronosyltransferase (tryptophanyl) | L-Tryptophan + UDP-D-glucuronate <-> UDP + Tryptophanyl-beta-D-glucuronide | cytosol | - | - | -

Subsystem: Galactose metabolism